Lipoic acid metabolism - Brenneria izadpanahii
KEGG pathway biz00785
Organism: Brenneria izadpanahii (Prokaryotes > Bacteria > Enterobacteria > Brenneria)
The steps and any description are KEGG's general ones. This genome's genes are matched to them by orthology.
Class: Metabolism > Metabolism of cofactors and vitamins

Pyruvate oxidation, pyruvate => acetyl-CoA (module M00307, complete in this genome)
(1) Pyruvate + Thiamin diphosphate => 2-(alpha-Hydroxyethyl)thiamine diphosphate. Pyruvate + Thiamin diphosphate <=> 2-(alpha-Hydroxyethyl)thiamine diphosphate + CO2 (R00014, EC 1.2.4.1). Catalysed by pyruvate dehydrogenase E1 component: aceE (HC231_03735).
(2) 2-(alpha-Hydroxyethyl)thiamine diphosphate + Enzyme N6-(lipoyl)lysine <=> [Dihydrolipoyllysine-residue acetyltransferase] S-acetyldihydrolipoyllysine + Thiamin diphosphate (R03270, EC 1.2.4.1). Catalysed by pyruvate dehydrogenase E1 component: aceE.
(3) [Dihydrolipoyllysine-residue acetyltransferase] S-acetyldihydrolipoyllysine => Acetyl-CoA + Enzyme N6-(dihydrolipoyl)lysine. Acetyl-CoA + Enzyme N6-(dihydrolipoyl)lysine <=> CoA + [Dihydrolipoyllysine-residue acetyltransferase] S-acetyldihydrolipoyllysine (R02569, EC 2.3.1.12). Catalysed by pyruvate dehydrogenase E2 component (dihydrolipoyllysine-residue acetyltransferase): aceF (HC231_03740).
* Alternative to steps 1-3: Pyruvate => Acetyl-CoA. Pyruvate + CoA + NAD+ <=> Acetyl-CoA + CO2 + NADH + H+ (R00209, EC 1.2.1.104). Catalysed by pyruvate dehydrogenase E1 component: aceE; dihydrolipoyl dehydrogenase: lpdA (HC231_03745); pyruvate dehydrogenase E2 component (dihydrolipoyllysine-residue acetyltransferase): aceF. Alternatively: 2 Reduced ferredoxin + Acetyl-CoA + CO2 + 2 H+ <=> 2 Oxidized ferredoxin + Pyruvate + CoA (R01196, EC 1.2.7.1). Catalysed by pyruvate ferredoxin oxidoreductase alpha subunit: porA (HC231_15820); pyruvate ferredoxin oxidoreductase beta subunit: HC231_15815; pyruvate ferredoxin oxidoreductase delta subunit: HC231_15825; pyruvate ferredoxin oxidoreductase gamma subunit: HC231_15830; pyruvate-ferredoxin/flavodoxin oxidoreductase: nifJ (HC231_19325). Alternatively: Pyruvate + CoA + Oxidized flavodoxin <=> Acetyl-CoA + CO2 + Reduced flavodoxin (R10866, EC 1.2.8.1). Catalysed by pyruvate-ferredoxin/flavodoxin oxidoreductase: nifJ.
(4) Enzyme N6-(dihydrolipoyl)lysine <=> Enzyme N6-(lipoyl)lysine. Enzyme N6-(dihydrolipoyl)lysine + NAD+ <=> Enzyme N6-(lipoyl)lysine + NADH + H+ (R07618, EC 1.8.1.4). Catalysed by dihydrolipoyl dehydrogenase: lpdA.

Lipoic acid biosynthesis, plants and bacteria, octanoyl-ACP => dihydrolipoyl-E2/H (module M00881, complete in this genome)
(1) Octanoyl-[acp] => [Lipoyl-carrier protein E2]-N6-octanoyl-L-lysine. Octanoyl-[acp] + Lipoyl-carrier protein E2 <=> [Lipoyl-carrier protein E2]-N6-octanoyl-L-lysine + Acyl-carrier protein (R12427, EC 2.3.1.181). Catalysed by lipoyl(octanoyl) transferase: lipB (HC231_16840).
(2) [Lipoyl-carrier protein E2]-N6-octanoyl-L-lysine => Enzyme N6-(dihydrolipoyl)lysine. [Lipoyl-carrier protein E2]-N6-octanoyl-L-lysine + [Fe-S] cluster scaffold protein carrying a [4Fe-4S]2+ cluster + 2 S-Adenosyl-L-methionine + 2 Reduced [2Fe-2S] ferredoxin + 8 H+ <=> Enzyme N6-(dihydrolipoyl)lysine + [Fe-S] cluster scaffold protein + 2 Hydrogen sulfide + 4 Fe2+ + 2 L-Methionine + 2 5'-Deoxyadenosine + 2 Oxidized [2Fe-2S] ferredoxin (R12423, EC 2.8.1.8). Catalysed by lipoyl synthase: lipA (HC231_16845).
(3) From the substrate of step 1: Octanoyl-[acp] => [Glycine cleavage system H]-N6-octanoyl-L-lysine. Octanoyl-[acp] + Glycine cleavage system H <=> [Glycine cleavage system H]-N6-octanoyl-L-lysine + Acyl-carrier protein (R12428, EC 2.3.1.181). Catalysed by lipoyl(octanoyl) transferase: lipB.
(4) [Glycine cleavage system H]-N6-octanoyl-L-lysine => Dihydrolipoylprotein. [Glycine cleavage system H]-N6-octanoyl-L-lysine + [Fe-S] cluster scaffold protein carrying a [4Fe-4S]2+ cluster + 2 S-Adenosyl-L-methionine + 2 Reduced [2Fe-2S] ferredoxin + 8 H+ <=> Dihydrolipoylprotein + [Fe-S] cluster scaffold protein + 2 Hydrogen sulfide + 4 Fe2+ + 2 L-Methionine + 2 5'-Deoxyadenosine + 2 Oxidized [2Fe-2S] ferredoxin (R12424, EC 2.8.1.8). Catalysed by lipoyl synthase: lipA.

Glycine cleavage system (module M00621, complete in this genome)
(1) Glycine + Lipoylprotein <=> [Protein]-S8-aminomethyldihydrolipoyllysine + CO2 (R03425, EC 1.4.4.2). Catalysed by glycine cleavage system P protein (glycine dehydrogenase): gcvP (HC231_19975).
(2) [Protein]-S8-aminomethyldihydrolipoyllysine + Tetrahydrofolate <=> Dihydrolipoylprotein + 5,10-Methylenetetrahydrofolate + Ammonia (R04125, EC 2.1.2.10). Catalysed by glycine cleavage system T protein (aminomethyltransferase): gcvT (HC231_19985).
(3) Dihydrolipoylprotein <=> Lipoylprotein. Dihydrolipoylprotein + NAD+ <=> Lipoylprotein + NADH + H+ (R03815, EC 1.8.1.4). Catalysed by dihydrolipoyl dehydrogenase: lpdA.
(4) From the substrate of step 2: Glycine + Tetrahydrofolate => Ammonia + 5,10-Methylenetetrahydrofolate. Glycine + Tetrahydrofolate + NAD+ <=> 5,10-Methylenetetrahydrofolate + Ammonia + CO2 + NADH + H+ (R01221, EC 1.4.1.27). Catalysed by glycine cleavage system P protein (glycine dehydrogenase): gcvP; dihydrolipoyl dehydrogenase: lpdA; glycine cleavage system T protein (aminomethyltransferase): gcvT; glycine cleavage system H protein: gcvH (HC231_19980).

Further reactions
* 2-Oxoglutarate + Thiamin diphosphate => 3-Carboxy-1-hydroxypropyl-ThPP. 2-Oxoglutarate + Thiamin diphosphate <=> 3-Carboxy-1-hydroxypropyl-ThPP + CO2 (R00621, EC 1.2.4.2). Catalysed by 2-oxoglutarate dehydrogenase E1 component: sucA (HC231_16525).
* 3-Carboxy-1-hydroxypropyl-ThPP + Enzyme N6-(lipoyl)lysine <=> [Dihydrolipoyllysine-residue succinyltransferase] S-succinyldihydrolipoyllysine + Thiamin diphosphate (R03316, EC 1.2.4.2). Catalysed by 2-oxoglutarate dehydrogenase E1 component: sucA.
* [Dihydrolipoyllysine-residue succinyltransferase] S-glutaryldihydrolipoyllysine => Enzyme N6-(dihydrolipoyl)lysine + Glutaryl-CoA. Glutaryl-CoA + Enzyme N6-(dihydrolipoyl)lysine <=> CoA + [Dihydrolipoyllysine-residue succinyltransferase] S-glutaryldihydrolipoyllysine (R02571, EC 2.3.1.61). Catalysed by 2-oxoglutarate dehydrogenase E2 component (dihydrolipoamide succinyltransferase): odhB (HC231_16520).
* [Dihydrolipoyllysine-residue succinyltransferase] S-succinyldihydrolipoyllysine => Succinyl-CoA + Enzyme N6-(dihydrolipoyl)lysine. Succinyl-CoA + Enzyme N6-(dihydrolipoyl)lysine <=> CoA + [Dihydrolipoyllysine-residue succinyltransferase] S-succinyldihydrolipoyllysine (R02570, EC 2.3.1.61). Catalysed by 2-oxoglutarate dehydrogenase E2 component (dihydrolipoamide succinyltransferase): odhB.
* (R)-Lipoate => Lipoyl-AMP. ATP + (R)-Lipoate <=> Diphosphate + Lipoyl-AMP (R07770, EC 6.3.1.20). Catalysed by lipoate---protein ligase: HC231_13330.
* Octanoic acid => [Lipoyl-carrier protein E2]-N6-octanoyl-L-lysine. ATP + Octanoic acid + Lipoyl-carrier protein E2 <=> [Lipoyl-carrier protein E2]-N6-octanoyl-L-lysine + AMP + Diphosphate (R12429, EC 6.3.1.20). Catalysed by lipoate---protein ligase: HC231_13330.
* (R)-Lipoate => Lipoylprotein. ATP + (R)-Lipoate + Glycine cleavage system H <=> Lipoylprotein + AMP + Diphosphate (R12433, EC 6.3.1.20). Catalysed by lipoate---protein ligase: HC231_13330.
* Dihydrolipoate => Dihydrolipoyl-AMP. ATP + Dihydrolipoate <=> Dihydrolipoyl-AMP + Diphosphate (R12434). Catalysed by lipoate---protein ligase: HC231_13330.
* (R)-Lipoate => Enzyme N6-(lipoyl)lysine. ATP + (R)-Lipoate + Lipoyl-carrier protein E2 <=> Enzyme N6-(lipoyl)lysine + AMP + Diphosphate (R12449, EC 6.3.1.20). Catalysed by lipoate---protein ligase: HC231_13330.

Modules complete in this genome
* Glycine cleavage system (M00621)
* Pyruvate oxidation, pyruvate => acetyl-CoA (M00307)
* Lipoic acid biosynthesis, plants and bacteria, octanoyl-ACP => dihydrolipoyl-E2/H (M00881)
